Coenzyme metabolism > thiamine pyrophosphate biosynthesis
Vaccinium macrocarpon, MapMan bin assignment (PLAZA 5.0)

Identifier: 7.2
Parent bin: Coenzyme metabolism
Child terms with annotated genes: Coenzyme metabolism > thiamine pyrophosphate biosynthesis > hydroxymethylpyrimidine diphosphate biosynthesis (4); Coenzyme metabolism > thiamine pyrophosphate biosynthesis > thiazole biosynthesis (3); Coenzyme metabolism > thiamine pyrophosphate biosynthesis > thiamine diphosphokinase (1)

Coenzyme metabolism > thiamine pyrophosphate biosynthesis > hydroxymethylpyrimidine diphosphate biosynthesis (4):
vmacro19980, vmacro02987, vmacro02711, vmacro01743

Coenzyme metabolism > thiamine pyrophosphate biosynthesis > thiazole biosynthesis (3):
vmacro00519, vmacro01250, vmacro09745

Coenzyme metabolism > thiamine pyrophosphate biosynthesis > thiamine diphosphokinase (1):
vmacro02463
